Mevalonate pathway

Organism: Arabidopsis halleri
Source: Plant Reactome R-AHA-1119615; GO: isoprenoid biosynthetic process (GO:0008299)

Inferred computationally, by protein orthology, from the curated rice pathway; names of forms and residue numbers follow that pathway's proteins.

Part of: Secondary metabolism

Steps, following the curated links (steps without a link are placed after those that make their inputs):

Step 1. Acetyl-CoA C-acetyltransferase
Equation: 2 Ac-CoA => ACA-CoA + CoA-SH
Takes place in: cytosol
Catalyst: Homologues of acetyl-CoA acetyltransferase (LOC_OS09G07830.1), acetyl-CoA C-acetyltransferase activity (EC 2.3.1.9)
Where:
  Ac-CoA = acetyl-CoA(4-)
  ACA-CoA = acetoacetyl-CoA(4-)
  CoA-SH = coenzyme A(4-)
  Homologues of acetyl-CoA acetyltransferase (LOC_OS09G07830.1) = any of g31463, g15883
Leads to: step 2

Step 2. Hydroxymethylglutaryl-CoA synthase
Equation: ACA-CoA + Ac-CoA + H2O => bHMG-CoA + CoA-SH
Takes place in: cytosol
Catalyst: g26574, hydroxymethylglutaryl-CoA synthase activity (EC 2.3.3.10)
Where:
  bHMG-CoA = (3S)-3-hydroxy-3-methylglutaryl-CoA(5-)
Leads to: step 3

Step 3. Hydroxymethylglutaryl-CoA reductase (NADPH)
Equation: bHMG-CoA + 2 NADPH => CoA-SH + 2 NADP+ + (R)-mevalonate
Takes place in: cytosol
Catalyst: hydroxymethylglutaryl-CoA reductase, hydroxymethylglutaryl-CoA reductase (NADPH) activity (EC 1.1.1.34)
Where:
  (R)-mevalonate = mevalonic acid
  hydroxymethylglutaryl-CoA reductase = any of Homologues of 3-hydroxy-3-methylglutaryl-coenzyme A reductase (LOC_OS08G40180.1), g01203
  Homologues of 3-hydroxy-3-methylglutaryl-coenzyme A reductase (LOC_OS08G40180.1) = any of g22200, g01203
Leads to: step 4

Step 4. mevalonate kinase
Equation: (R)-mevalonate + ATP => MVA5P + ADP
Takes place in: cytosol
Catalyst: g17957, mevalonate kinase activity (EC 2.7.1.36)
Where:
  MVA5P = (R)-5-phosphonatomevalonate(3-)

Step 5. diphosphomevalonate decarboxylase
Equation: MVA5PP + ATP => Pi + CO2 + ADP + IPPP
Takes place in: cytosol
Catalyst: Homologues of GHMP kinases ATP-binding protein (LOC_OS02G01920.1), diphosphomevalonate decarboxylase activity (EC 4.1.1.33)
Where:
  MVA5PP = (R)-5-diphosphonatomevalonate(4-)
  IPPP = isopentenyl diphosphate(3-)
  Homologues of GHMP kinases ATP-binding protein (LOC_OS02G01920.1) = any of g18445, g18432, g11444
Leads on, in another pathway, to: Isopentenyl-diphosphate delta-isomerase (in Methylerythritol phosphate pathway)

Step 6. isopentenyl-diphosphate delta-isomerase
Equation: IPPP => DMAPP
Takes place in: plastid stroma
Catalyst: Homologues of hydrolase (LOC_OS07G36190.1), isopentenyl-diphosphate delta-isomerase activity (EC 5.3.3.2)
Where:
  DMAPP = prenyl diphosphate
  Homologues of hydrolase (LOC_OS07G36190.1) = any of g02488, g00132
Follows, from another pathway: 1-hydroxy-2-methyl-2-(E)-butenyl 4-diphosphate+NAD(P)H+H+->delta3-isopentenyl-PP+NAD(P)++H2O (in Methylerythritol phosphate pathway)

Genes (11): g00132, g01203, g02488, g11444, g15883, g17957, g18432, g18445, g22200, g26574, g31463